Organism: Streptomyces violaceusniger. Proteins placed by automatic annotation (unreviewed entries).

Sub-pathway: IMP from 5-formamido-1-(5-phospho-D-ribosyl)imidazole-4-carboxamide
Step 1 of 1: IMP cyclohydrolase (EC 3.5.4.10); phosphoribosylaminoimidazolecarboxamide formyltransferase (EC 2.1.2.3). Genes: purH (SVIO_050500, A0A4D4L6Z0)
  IMP + H2O = 5-formamido-1-(5-phospho-D-ribosyl)imidazole-4-carboxamide [RHEA:18445]
  (6R)-10-formyltetrahydrofolate + 5-amino-1-(5-phospho-beta-D-ribosyl)imidazole-4-carboxamide = 5-formamido-1-(5-phospho-D-ribosyl)imidazole-4-carboxamide + (6S)-5,6,7,8-tetrahydrofolate [RHEA:22192]

Sub-pathway: N(1)-(5-phospho-D-ribosyl)glycinamide from 5-phospho-alpha-D-ribose 1-diphosphate
Step 1 of 2: amidophosphoribosyltransferase (EC 2.4.2.14). Genes: purF (SVIO_059580, A0A4D4L2K0)
  5-phospho-beta-D-ribosylamine + L-glutamate + diphosphate = 5-phospho-alpha-D-ribose 1-diphosphate + L-glutamine + H2O [RHEA:14905]
Step 2 of 2: phosphoribosylamine--glycine ligase (EC 6.3.4.13). Genes: purD (SVIO_059440, A0A4D4L143)
  5-phospho-beta-D-ribosylamine + glycine + ATP = N(1)-(5-phospho-beta-D-ribosyl)glycinamide + ADP + phosphate + H(+) [RHEA:17453]

Sub-pathway: N(2)-formyl-N(1)-(5-phospho-D-ribosyl)glycinamide from N(1)-(5-phospho-D-ribosyl)glycinamide (10-formyl THF route)
Step 1 of 1: phosphoribosylglycinamide formyltransferase 1 (EC 2.1.2.2). Genes: purN (SVIO_050510, A0A4D4L7C0)
  N(1)-(5-phospho-beta-D-ribosyl)glycinamide + (6R)-10-formyltetrahydrofolate = N(2)-formyl-N(1)-(5-phospho-beta-D-ribosyl)glycinamide + (6S)-5,6,7,8-tetrahydrofolate + H(+) [RHEA:15053]

Sub-pathway: 5-amino-1-(5-phospho-D-ribosyl)imidazole from N(2)-formyl-N(1)-(5-phospho-D-ribosyl)glycinamide
Step 1 of 2: phosphoribosylformylglycinamidine synthase (EC 6.3.5.3). Genes: purL (SVIO_059540, A0A4D4L154), purL (SVIO_059550, A0A4D4L2L7), purS (SVIO_059520, A0A4D4LBF3)
  N(2)-formyl-N(1)-(5-phospho-beta-D-ribosyl)glycinamide + L-glutamine + ATP + H2O = 2-formamido-N(1)-(5-O-phospho-beta-D-ribosyl)acetamidine + L-glutamate + ADP + phosphate + H(+) [RHEA:17129]
Step 1 of 2: phosphoribosylformylglycinamidine synthase (EC 6.3.5.3); glutaminase (EC 3.5.1.2). Genes: purQ (SVIO_059530, A0A4D4L8H8)
  N(2)-formyl-N(1)-(5-phospho-beta-D-ribosyl)glycinamide + L-glutamine + ATP + H2O = 2-formamido-N(1)-(5-O-phospho-beta-D-ribosyl)acetamidine + L-glutamate + ADP + phosphate + H(+) [RHEA:17129]
  L-glutamine + H2O = L-glutamate + NH4(+) [RHEA:15889]
Step 2 of 2: phosphoribosylformylglycinamidine cyclo-ligase (EC 6.3.3.1). Genes: purM (SVIO_059590, A0A4D4L816)
  2-formamido-N(1)-(5-O-phospho-beta-D-ribosyl)acetamidine + ATP = 5-amino-1-(5-phospho-beta-D-ribosyl)imidazole + ADP + phosphate + H(+) [RHEA:23032]

Sub-pathway: 5-amino-1-(5-phospho-D-ribosyl)imidazole-4-carboxylate from 5-amino-1-(5-phospho-D-ribosyl)imidazole (N5-CAIR route)
Step 1 of 2: 5-(carboxyamino)imidazole ribonucleotide synthase (EC 6.3.4.18). Genes: purK (SVIO_048460, A0A4D4L858)
  5-amino-1-(5-phospho-beta-D-ribosyl)imidazole + hydrogencarbonate + ATP = 5-carboxyamino-1-(5-phospho-D-ribosyl)imidazole + ADP + phosphate + 2 H(+) [RHEA:19317]
Step 2 of 2: 5-(carboxyamino)imidazole ribonucleotide mutase (EC 5.4.99.18). Genes: purE (SVIO_048450, A0A4D4KZF1)
  5-carboxyamino-1-(5-phospho-D-ribosyl)imidazole + H(+) = 5-amino-1-(5-phospho-D-ribosyl)imidazole-4-carboxylate [RHEA:13193]

Sub-pathway: 5-amino-1-(5-phospho-D-ribosyl)imidazole-4-carboxamide from 5-amino-1-(5-phospho-D-ribosyl)imidazole-4-carboxylate
Step 1 of 2: phosphoribosylaminoimidazolesuccinocarboxamide synthase (EC 6.3.2.6). Genes: SVIO_059490 (A0A4D4L806), SVIO_059500 (A0A4D4L9N7)
  5-amino-1-(5-phospho-D-ribosyl)imidazole-4-carboxylate + L-aspartate + ATP = (2S)-2-[5-amino-1-(5-phospho-beta-D-ribosyl)imidazole-4-carboxamido]succinate + ADP + phosphate + 2 H(+) [RHEA:22628]
Step 2 of 2: adenylosuccinate lyase (EC 4.3.2.2). Genes: SVIO_091870 (A0A4D4LDZ7)
  (2S)-2-[5-amino-1-(5-phospho-beta-D-ribosyl)imidazole-4-carboxamido]succinate = 5-amino-1-(5-phospho-beta-D-ribosyl)imidazole-4-carboxamide + fumarate [RHEA:23920]
  N(6)-(1,2-dicarboxyethyl)-AMP = fumarate + AMP [RHEA:16853]

Sub-pathway: formate from 10-formyl-5,6,7,8-tetrahydrofolate
Step 1 of 1: formyltetrahydrofolate deformylase (EC 3.5.1.10). Genes: purU_1 (SVIO_051150, A0A4D4L081), purU_2 (SVIO_110610, A0A4D4LPQ4)
  (6R)-10-formyltetrahydrofolate + H2O = (6S)-5,6,7,8-tetrahydrofolate + formate + H(+) [RHEA:19833]

Pathway: IMP biosynthesis via de novo pathway (purine metabolism) in Streptomyces violaceusniger.
